MapMan bin: RNA biosynthesis > transcriptional regulation > transcriptional co-activator (BET/GTE)
Species: Setaria italica
Database: MapMan bin assignment (PLAZA 5.0)
Identifier: 15.5.52
Parent bin: RNA biosynthesis > transcriptional regulation

Genes assigned to this bin (13):
- Seita.1G016100
- Seita.1G016200
- Seita.1G222200
- Seita.2G326000
- Seita.4G027300
- Seita.5G149400
- Seita.5G245000
- Seita.6G035700
- Seita.6G078100
- Seita.6G200600
- Seita.7G242300
- Seita.8G053600
- Seita.J025900
